A KEGG organism pathway
Organism: Halioglobus maricola (Prokaryotes > Bacteria > other Gammaproteobacteria > Halioglobus)
The steps and any description are KEGG's general ones. This genome's genes are matched to them by orthology.

[Genes]
  EY643_00400: hypothetical protein [K12340]
  gspD (EY643_04785): type II secretion system protein GspD [K02453]
  gspD (EY643_14150): type II secretion system protein GspD [K02453]
  gspC (EY643_04780): type II secretion system protein GspC [K02452]
  gspF (EY643_04795): type II secretion system protein GspF [K02455]
  EY643_14195: type II secretion system F family protein [K02455]
  gspG (EY643_04800): type II secretion system protein GspG [K02456]
  gspG (EY643_08320): type II secretion system protein GspG [K02456]
  gspG (EY643_14190): type II secretion system protein GspG [K02456]
  EY643_04805: prepilin-type N-terminal cleavage/methylation domain-containing protein [K02457]
  EY643_14185: type II secretion system protein [K02457]
  gspI (EY643_04810): type II secretion system protein GspI [K02458]
  EY643_14180: prepilin-type N-terminal cleavage/methylation domain-containing protein [K02458]
  gspJ (EY643_04815): type II secretion system protein GspJ [K02459]
  EY643_14175: prepilin-type N-terminal cleavage/methylation domain-containing protein [K02459]
  EY643_04820: general secretion pathway protein GspK [K02460]
  EY643_14170: general secretion pathway protein GspK [K02460]
  EY643_04825: hypothetical protein [K02461]
  EY643_14165: general secretion pathway protein GspL [K02461]
  EY643_04830: type II secretion system protein M [K02462]
  EY643_14160: hypothetical protein [K02462]
  EY643_00290: type II/IV secretion system protein [K02454; EC 7.4.2.8]
  gspE (EY643_04790): type II secretion system protein GspE [K02454; EC 7.4.2.8]
  gspE (EY643_14200): type II secretion system protein GspE [K02454; EC 7.4.2.8]
  secD (EY643_05100): protein translocase subunit SecD [K03072]
  secF (EY643_05105): protein translocase subunit SecF [K03074]
  secE (EY643_03100): preprotein translocase subunit SecE [K03073]
  secG (EY643_03535): preprotein translocase subunit SecG [K03075]
  secY (EY643_15875): preprotein translocase subunit SecY [K03076]
  yajC (EY643_10285): preprotein translocase subunit YajC [K03210]
  yidC (EY643_19510): membrane protein insertase YidC [K03217]
  secA (EY643_04650): preprotein translocase subunit SecA [K03070; EC 7.4.2.8]
  ftsY (EY643_19145): signal recognition particle-docking protein FtsY [K03110]
  secB (EY643_18820): protein-export chaperone SecB [K03071]
  EY643_07485: signal recognition particle protein [K03106; EC 3.6.5.4]
  tatA (EY643_18670): twin-arginine translocase TatA/TatE family subunit [K03116]
  tatB (EY643_18675): twin-arginine translocase subunit TatB [K03117]
  tatC (EY643_18680): twin-arginine translocase subunit TatC [K03118]

Name of this pathway: Bacterial secretion system - Halioglobus maricola
KEGG pathway halc03070
Class: Environmental Information Processing > Membrane transport
